Isopentenyl diphosphate biosynthesis via DXP pathway in Afipia clevelandensis ATCC 49720

Class: Isoprenoid biosynthesis. Proteins placed by automatic annotation (unreviewed entries).

Sub-pathway: isopentenyl diphosphate from 1-deoxy-D-xylulose 5-phosphate
Step 1 of 6: 1-deoxy-D-xylulose-5-phosphate reductoisomerase (EC 1.1.1.267). Genes: dxr (HMPREF9696_00754, K8PPN9)
  2-C-methyl-D-erythritol 4-phosphate + NADP(+) = 1-deoxy-D-xylulose 5-phosphate + NADPH + H(+) [RHEA:13717]
Step 3 of 6: 4-(cytidine 5'-diphospho)-2-C-methyl-D-erythritol kinase (EC 2.7.1.148). Genes: ispE (HMPREF9696_03853, K8NUQ6)
  4-CDP-2-C-methyl-D-erythritol + ATP = 4-CDP-2-C-methyl-D-erythritol 2-phosphate + ADP + H(+) [RHEA:18437]
Step 4 of 6: 2-C-methyl-D-erythritol 2,4-cyclodiphosphate synthase (EC 4.6.1.12); 2-C-methyl-D-erythritol 4-phosphate cytidylyltransferase (EC 2.7.7.60). Genes: ispDF (HMPREF9696_00980, K8PNM7)
  4-CDP-2-C-methyl-D-erythritol 2-phosphate = 2-C-methyl-D-erythritol 2,4-cyclic diphosphate + CMP [RHEA:23864]
  2-C-methyl-D-erythritol 4-phosphate + CTP + H(+) = 4-CDP-2-C-methyl-D-erythritol + diphosphate [RHEA:13429]
Step 5 of 6: (E)-4-hydroxy-3-methylbut-2-enyl-diphosphate synthase (flavodoxin) (EC 1.17.7.3). Genes: ispG (HMPREF9696_02826, K8NX16)
  (2E)-4-hydroxy-3-methylbut-2-enyl diphosphate + oxidized [flavodoxin] + H2O + 2 H(+) = 2-C-methyl-D-erythritol 2,4-cyclic diphosphate + reduced [flavodoxin] [RHEA:43604]
Step 6 of 6: 4-hydroxy-3-methylbut-2-enyl diphosphate reductase (EC 1.17.7.4). Genes: ispH (HMPREF9696_00261, K8PWJ7)
  isopentenyl diphosphate + 2 oxidized [2Fe-2S]-[ferredoxin] + H2O = (2E)-4-hydroxy-3-methylbut-2-enyl diphosphate + 2 reduced [2Fe-2S]-[ferredoxin] + 2 H(+) [RHEA:24488]
  dimethylallyl diphosphate + 2 oxidized [2Fe-2S]-[ferredoxin] + H2O = (2E)-4-hydroxy-3-methylbut-2-enyl diphosphate + 2 reduced [2Fe-2S]-[ferredoxin] + 2 H(+) [RHEA:24825]
Step 6 of 6: 4-hydroxy-3-methylbut-2-enyl diphosphate reductase (EC 1.17.7.4). Genes: ispH (HMPREF9696_03466, K8P167)
  dimethylallyl diphosphate + 2 oxidized [2Fe-2S]-[ferredoxin] + H2O = (2E)-4-hydroxy-3-methylbut-2-enyl diphosphate + 2 reduced [2Fe-2S]-[ferredoxin] + 2 H(+) [RHEA:24825]
  isopentenyl diphosphate + 2 oxidized [2Fe-2S]-[ferredoxin] + H2O = (2E)-4-hydroxy-3-methylbut-2-enyl diphosphate + 2 reduced [2Fe-2S]-[ferredoxin] + 2 H(+) [RHEA:24488]
